# Base excision repair - Leucobacter luti
KEGG pathway llut03410
Organism: Leucobacter luti (Prokaryotes > Bacteria > Actinomycetota > Leucobacter)
Derived from the reference map by orthology, which does not show that the pathway is active here.
Class: Genetic Information Processing > Replication and repair

[Genes]
* K1X41_11600: A/G-specific adenine glycosylase [K03575; EC 3.2.2.31]
* mutM (K1X41_00410): bifunctional DNA-formamidopyrimidine glycosylase/DNA-(apurinic or apyrimidinic site) lyase [K10563; EC 3.2.2.23, 4.2.99.18]
* K1X41_00130: Fpg/Nei family DNA glycosylase [K05522; EC 3.2.2.-, 4.2.99.18]
* K1X41_07915: helix-turn-helix domain-containing protein [K13529; EC 3.2.2.21]
* K1X41_08910: DNA-3-methyladenine glycosylase I [K01246; EC 3.2.2.20]
* K1X41_15200: DNA-3-methyladenine glycosylase I [K01246; EC 3.2.2.20]
* K1X41_05310: mismatch-specific DNA-glycosylase [K03649; EC 3.2.2.28]
* K1X41_10325: exodeoxyribonuclease III [K01142; EC 3.1.11.2]
* K1X41_10330: exodeoxyribonuclease III [K01142; EC 3.1.11.2]
* polA (K1X41_02485): DNA polymerase I [K02335; EC 2.7.7.7]
* ligA (K1X41_15195): NAD-dependent DNA ligase LigA [K01972; EC 6.5.1.2]
